One subsystem of EMBL GEMs Vibrio aerogenes CECT 7868, a genome-scale metabolic model of Vibrio aerogenes CECT 7868: 196 reactions and 123 genes (part 2 of 2).
The model file names no subsystems; reactions are grouped by the subsystem or pathway that their identifiers have in BiGG, VMH, KEGG or MetaCyc, so a group may be only a fragment of its pathway.

- H+ [periplasm] + L-Lactate [periplasm] <-> H+ [cytosol] + L-Lactate [cytosol]. L-lactate reversible transport via proton symport (periplasm), encoded by WP_084193268.1.
- 2 H+ [periplasm] + D-Malate [periplasm] -> 2 H+ [cytosol] + D-Malate [cytosol]. D-Malate transport via proton symport (2 H) (periplasm), no gene assigned.
- 3 H+ [periplasm] + L-Malate [periplasm] -> 3 H+ [cytosol] + L-Malate [cytosol]. Malate transport via proton symport (3 H) (periplasm), encoded by WP_073602087.1 or WP_073604572.1.
- ATP [cytosol] + H2O [cytosol] + Maltose [periplasm] -> ADP [cytosol] + H+ [cytosol] + Maltose [cytosol] + Phosphate [cytosol]. Maltose transport via ABC system (periplasm) (EC 3.6.3.19), encoded by WP_073602006.1 and WP_073602007.1 and WP_073602008.1 and WP_073602009.1.
- ATP [cytosol] + H2O [cytosol] + Maltohexaose [periplasm] -> ADP [cytosol] + H+ [cytosol] + Maltohexaose [cytosol] + Phosphate [cytosol]. Maltohexaose transport via ABC system (periplasm), encoded by WP_073602006.1 and WP_073602007.1 and WP_073602008.1 and WP_073602009.1.
- ATP [cytosol] + H2O [cytosol] + Maltopentaose [periplasm] -> ADP [cytosol] + H+ [cytosol] + Maltopentaose [cytosol] + Phosphate [cytosol]. Maltopentaose transport via ABC system (periplasm), encoded by WP_073602006.1 and WP_073602007.1 and WP_073602008.1 and WP_073602009.1.
- ATP [cytosol] + H2O [cytosol] + Maltotriose [periplasm] -> ADP [cytosol] + H+ [cytosol] + Maltotriose [cytosol] + Phosphate [cytosol]. Maltotriose transport via ABC system (periplasm) (EC 3.6.3), encoded by WP_073602006.1 and WP_073602007.1 and WP_073602008.1 and WP_073602009.1.
- ATP [cytosol] + H2O [cytosol] + Maltotetraose [periplasm] -> ADP [cytosol] + H+ [cytosol] + Maltotetraose [cytosol] + Phosphate [cytosol]. Maltotetraose transport via ABC system (periplasm) (EC 3.6.3), encoded by WP_073602006.1 and WP_073602007.1 and WP_073602008.1 and WP_073602009.1.
- Phosphoenolpyruvate [cytosol] + 2(alpha-D-Mannosyl)-D-glycerate [periplasm] -> 2(alpha-D-Mannosyl-6-phosphate)-D-glycerate [cytosol] + Pyruvate [cytosol]. 2-O-alpha-mannosyl-D-glycerate transport via PEP:Pyr PTS (periplasm), encoded by WP_073602388.1 and WP_073603830.1 and WP_073603831.1.
- Melibiose [cytosol] + H+ [periplasm] -> H+ [cytosol] + Melibiose [periplasm]. Melibiose transport in via antiport (periplasm), no gene assigned.
- Methanol [periplasm] <-> Methanol [cytosol]. Methanol reversible transport via diffusion (periplasm), spontaneous (no gene).
- ATP [cytosol] + H2O [cytosol] + L-Methionine [periplasm] -> ADP [cytosol] + H+ [cytosol] + L-Methionine [cytosol] + Phosphate [cytosol]. L-methionine transport via ABC system (periplasm), encoded by (WP_073603856.1 and WP_073603857.1) or (WP_073603856.1 and WP_073603857.1 and WP_073603858.1) or (WP_073605951.1 and WP_073605952.1 and WP_073605953.1 and WP_073605991.1).
- Phosphoenolpyruvate [cytosol] + D-Mannitol [periplasm] -> D-Mannitol 1-phosphate [cytosol] + Pyruvate [cytosol]. Mannitol transport via PEP:Pyr PTS (periplasm), encoded by (WP_073602264.1 and WP_073603830.1) or (WP_073602264.1 and WP_073603830.1 and WP_073603831.1).
- Nitrogen [periplasm] <-> Nitrogen [cytosol]. Nitrogen exchange, diffusion (periplasm), no gene assigned.
- Nicotinate [periplasm] -> Nicotinate [cytosol]. Nicotinic acid uptake (periplasm), no gene assigned.
- Potassium [cytosol] + Ammonium [periplasm] -> Ammonium [cytosol] + Potassium [periplasm]. Ammonium transport out via K+ antiport (periplasm), encoded by WP_073604043.1.
- H2O [cytosol] + NMN [periplasm] -> H+ [cytosol] + Nicotinamide [cytosol] + Alpha-D-Ribose 5-phosphate [cytosol]. NMN transport via NMN glycohydrolase (periplasm) (EC 3.2.2.14), no gene assigned.
- H+ [periplasm] + Nitrate [periplasm] -> H+ [cytosol] + Nitrate [cytosol]. Nitrate transport in via proton symport (periplasm), no gene assigned.
- ATP [cytosol] + H2O [cytosol] + 1,2-didodecanoyl-sn-glycerol 3-phosphate [cytosol] -> ADP [cytosol] + H+ [cytosol] + Phosphate [cytosol] + 1,2-didodecanoyl-sn-glycerol 3-phosphate [periplasm]. Phosphatidate transport via ABC system (n-C12:0, periplasm), encoded by WP_073602767.1 or WP_073605168.1.
- ATP [cytosol] + H2O [cytosol] + 1,2-ditetradecanoyl-sn-glycerol 3-phosphate [cytosol] -> ADP [cytosol] + H+ [cytosol] + Phosphate [cytosol] + 1,2-ditetradecanoyl-sn-glycerol 3-phosphate [periplasm]. Phosphatidate transport via ABC system (n-C14:0, periplasm), encoded by WP_073602767.1 or WP_073605168.1.
- ATP [cytosol] + H2O [cytosol] + 1,2-ditetradec-7-enoyl-sn-glycerol 3-phosphate [cytosol] -> ADP [cytosol] + H+ [cytosol] + Phosphate [cytosol] + 1,2-ditetradec-7-enoyl-sn-glycerol 3-phosphate [periplasm]. Phosphatidate transport via ABC system (n-C14:1, periplasm), encoded by WP_073602767.1 or WP_073605168.1.
- ATP [cytosol] + H2O [cytosol] + 1,2-dihexadecanoyl-sn-glycerol 3-phosphate [cytosol] -> ADP [cytosol] + H+ [cytosol] + Phosphate [cytosol] + 1,2-dihexadecanoyl-sn-glycerol 3-phosphate [periplasm]. Phosphatidate transport via ABC system (n-C16:0, periplasm), encoded by WP_073602767.1 or WP_073605168.1.
- ATP [cytosol] + H2O [cytosol] + 1,2-dihexadec-9-enoyl-sn-glycerol 3-phosphate [cytosol] -> ADP [cytosol] + H+ [cytosol] + Phosphate [cytosol] + 1,2-dihexadec-9-enoyl-sn-glycerol 3-phosphate [periplasm]. Phosphatidate transport via ABC system (n-C16:1, periplasm), encoded by WP_073602767.1 or WP_073605168.1.
- ATP [cytosol] + H2O [cytosol] + 1,2-dioctadecanoyl-sn-glycerol 3-phosphate [cytosol] -> ADP [cytosol] + H+ [cytosol] + Phosphate [cytosol] + 1,2-dioctadecanoyl-sn-glycerol 3-phosphate [periplasm]. Phosphatidate transport via ABC system (n-C18:0, periplasm), encoded by WP_073602767.1 or WP_073605168.1.
- ATP [cytosol] + H2O [cytosol] + 1,2-dioctadec-11-enoyl-sn-glycerol 3-phosphate [cytosol] -> ADP [cytosol] + H+ [cytosol] + Phosphate [cytosol] + 1,2-dioctadec-11-enoyl-sn-glycerol 3-phosphate [periplasm]. Phosphatidate transport via ABC system (n-C18:1, periplasm), encoded by WP_073602767.1 or WP_073605168.1.
- Sodium [periplasm] + Phenylacetic acid [periplasm] <-> Sodium [cytosol] + Phenylacetic acid [cytosol]. Phenylacetic acid transport via sodium symport MSF, encoded by WP_073605628.1.
- ATP [cytosol] + H2O [cytosol] + Phosphatidylethanolamine (didodecanoyl, n-C12:0) [cytosol] -> ADP [cytosol] + H+ [cytosol] + Phosphate [cytosol] + Phosphatidylethanolamine (didodecanoyl, n-C12:0) [periplasm]. Phosphatidylethanolamine transport via ABC system (n-C12:0, periplasm), encoded by WP_073602767.1 or WP_073605168.1 or WP_084193449.1.
- ATP [cytosol] + H2O [cytosol] + Phosphatidylethanolamine (ditetradecanoyl, n-C14:0) [cytosol] -> ADP [cytosol] + H+ [cytosol] + Phosphate [cytosol] + Phosphatidylethanolamine (ditetradecanoyl, n-C14:0) [periplasm]. Phosphatidylethanolamine transport via ABC system (n-C14:0, periplasm), encoded by WP_073602767.1 or WP_073605168.1.
- ATP [cytosol] + H2O [cytosol] + Phosphatidylethanolamine (ditetradec-7-enoyl, n-C14:1) [cytosol] -> ADP [cytosol] + H+ [cytosol] + Phosphate [cytosol] + Phosphatidylethanolamine (ditetradec-7-enoyl, n-C14:1) [periplasm]. Phosphatidylethanolamine transport via ABC system (n-C14:1, periplasm), encoded by WP_073602767.1 or WP_073605168.1.
- ATP [cytosol] + H2O [cytosol] + Phosphatidylethanolamine (dihexadecanoyl, n-C16:0) [cytosol] -> ADP [cytosol] + H+ [cytosol] + Phosphate [cytosol] + Phosphatidylethanolamine (dihexadecanoyl, n-C16:0) [periplasm]. Phosphatidylethanolamine transport via ABC system (n-C16:0, periplasm), encoded by WP_073602767.1 or WP_073605168.1 or WP_084193449.1.
- ATP [cytosol] + H2O [cytosol] + Phosphatidylethanolamine (dihexadec-9enoyl, n-C16:1) [cytosol] -> ADP [cytosol] + H+ [cytosol] + Phosphate [cytosol] + Phosphatidylethanolamine (dihexadec-9enoyl, n-C16:1) [periplasm]. Phosphatidylethanolamine transport via ABC system (n-C16:1, periplasm), encoded by WP_073602767.1 or WP_073605168.1 or WP_084193449.1.
- ATP [cytosol] + H2O [cytosol] + Phosphatidylethanolamine (dioctadecanoyl, n-C18:0) [cytosol] -> ADP [cytosol] + H+ [cytosol] + Phosphate [cytosol] + Phosphatidylethanolamine (dioctadecanoyl, n-C18:0) [periplasm]. Phosphatidylethanolamine transport via ABC system (n-C18:0, periplasm), encoded by WP_073602767.1 or WP_073605168.1 or WP_084193449.1.
- ATP [cytosol] + H2O [cytosol] + Phosphatidylethanolamine (dioctadec-11-enoyl, n-C18:1) [cytosol] -> ADP [cytosol] + H+ [cytosol] + Phosphate [cytosol] + Phosphatidylethanolamine (dioctadec-11-enoyl, n-C18:1) [periplasm]. Phosphatidylethanolamine transport via ABC system (n-C18:1, periplasm), encoded by WP_073602767.1 or WP_073605168.1 or WP_084193449.1.
- ATP [cytosol] + H2O [cytosol] + Phosphatidylglycerol (didodecanoyl, n-C12:0) [cytosol] -> ADP [cytosol] + H+ [cytosol] + Phosphate [cytosol] + Phosphatidylglycerol (didodecanoyl, n-C12:0) [periplasm]. Phosphatidylglycerol transport via ABC system (n-C12:0, periplasm), encoded by WP_073602767.1 or WP_073605168.1.
- ATP [cytosol] + H2O [cytosol] + Phosphatidylglycerol (ditetradecanoyl, n-C14:0) [cytosol] -> ADP [cytosol] + H+ [cytosol] + Phosphate [cytosol] + Phosphatidylglycerol (ditetradecanoyl, n-C14:0) [periplasm]. Phosphatidylglycerol transport via ABC system (n-C14:0, periplasm), encoded by WP_073602767.1 or WP_073605168.1.
- ATP [cytosol] + H2O [cytosol] + Phosphatidylglycerol (ditetradec-7-enoyl, n-C14:1) [cytosol] -> ADP [cytosol] + H+ [cytosol] + Phosphate [cytosol] + Phosphatidylglycerol (ditetradec-7-enoyl, n-C14:1) [periplasm]. Phosphatidylglycerol transport via ABC system (n-C14:1, periplasm), encoded by WP_073602767.1 or WP_073605168.1.
- ATP [cytosol] + H2O [cytosol] + Phosphatidylglycerol (dihexadecanoyl, n-C16:0) [cytosol] -> ADP [cytosol] + H+ [cytosol] + Phosphate [cytosol] + Phosphatidylglycerol (dihexadecanoyl, n-C16:0) [periplasm]. Phosphatidylglycerol transport via ABC system (n-C16:0, periplasm), encoded by WP_073602767.1 or WP_073605168.1.
- ATP [cytosol] + H2O [cytosol] + Phosphatidylglycerol (dihexadec-9-enoyl, n-C16:1) [cytosol] -> ADP [cytosol] + H+ [cytosol] + Phosphate [cytosol] + Phosphatidylglycerol (dihexadec-9-enoyl, n-C16:1) [periplasm]. Phosphatidylglycerol transport via ABC system (n-C16:1, periplasm), encoded by WP_073602767.1 or WP_073605168.1.
- ATP [cytosol] + H2O [cytosol] + Phosphatidylglycerol (dioctadecanoyl, n-C18:0) [cytosol] -> ADP [cytosol] + H+ [cytosol] + Phosphate [cytosol] + Phosphatidylglycerol (dioctadecanoyl, n-C18:0) [periplasm]. Phosphatidylglycerol transport via ABC system (n-C18:0, periplasm), encoded by WP_073602767.1 or WP_073605168.1.
- ATP [cytosol] + H2O [cytosol] + Phosphatidylglycerol (dioctadec-11-enoyl, n-C18:1) [cytosol] -> ADP [cytosol] + H+ [cytosol] + Phosphate [cytosol] + Phosphatidylglycerol (dioctadec-11-enoyl, n-C18:1) [periplasm]. Phosphatidylglycerol transport via ABC system (n-C18:1, periplasm), encoded by WP_073602767.1 or WP_073605168.1.
- ATP [cytosol] + H2O [cytosol] + Phosphatidylglycerophosphate (didodecanoyl, n-C12:0) [cytosol] -> ADP [cytosol] + H+ [cytosol] + Phosphate [cytosol] + Phosphatidylglycerophosphate (didodecanoyl, n-C12:0) [periplasm]. Phosphatidylglycerophosphate transport via ABC system (n-C12:0, periplasm), encoded by WP_073602767.1 or WP_073605168.1 or WP_084193449.1.
- ATP [cytosol] + H2O [cytosol] + Phosphatidylglycerophosphate (ditetradecanoyl, n-C14:0) [cytosol] -> ADP [cytosol] + H+ [cytosol] + Phosphate [cytosol] + Phosphatidylglycerophosphate (ditetradecanoyl, n-C14:0) [periplasm]. Phosphatidylglycerophosphate transport via ABC system (n-C14:0, periplasm), encoded by WP_073602767.1 or WP_073605168.1.
- ATP [cytosol] + H2O [cytosol] + Phosphatidylglycerophosphate (ditetradec-7-enoyl, n-C14:1) [cytosol] -> ADP [cytosol] + H+ [cytosol] + Phosphate [cytosol] + Phosphatidylglycerophosphate (ditetradec-7-enoyl, n-C14:1) [periplasm]. Phosphatidylglycerophosphate transport via ABC system (n-C14:1, periplasm), encoded by WP_073602767.1 or WP_073605168.1.
- ATP [cytosol] + H2O [cytosol] + Phosphatidylglycerophosphate (dihexadecanoyl, n-C16:0) [cytosol] -> ADP [cytosol] + H+ [cytosol] + Phosphate [cytosol] + Phosphatidylglycerophosphate (dihexadecanoyl, n-C16:0) [periplasm]. Phosphatidylglycerophosphate transport via ABC system (n-C16:0, periplasm), encoded by WP_073602767.1 or WP_073605168.1 or WP_084193449.1.
- ATP [cytosol] + H2O [cytosol] + Phosphatidylglycerophosphate (dihexadec-9-enoyl, n-C16:1) [cytosol] -> ADP [cytosol] + H+ [cytosol] + Phosphate [cytosol] + Phosphatidylglycerophosphate (dihexadec-9-enoyl, n-C16:1) [periplasm]. Phosphatidylglycerophosphate transport via ABC system (n-C16:1, periplasm), encoded by WP_073602767.1 or WP_073605168.1 or WP_084193449.1.
- ATP [cytosol] + H2O [cytosol] + Phosphatidylglycerophosphate (dioctadecanoyl, n-C18:0) [cytosol] -> ADP [cytosol] + H+ [cytosol] + Phosphate [cytosol] + Phosphatidylglycerophosphate (dioctadecanoyl, n-C18:0) [periplasm]. Phosphatidylglycerophosphate transport via ABC system (n-C18:0, periplasm), encoded by WP_073602767.1 or WP_073605168.1 or WP_084193449.1.
- ATP [cytosol] + H2O [cytosol] + Phosphatidylglycerophosphate (dioctadec-11-enoyl, n-C18:1) [cytosol] -> ADP [cytosol] + H+ [cytosol] + Phosphate [cytosol] + Phosphatidylglycerophosphate (dioctadec-11-enoyl, n-C18:1) [periplasm]. Phosphatidylglycerophosphate transport via ABC system (n-C18:1, periplasm), encoded by WP_073602767.1 or WP_073605168.1 or WP_084193449.1.
- H+ [periplasm] + L-Phenylalanine [periplasm] <-> H+ [cytosol] + L-Phenylalanine [cytosol]. L-phenylalanine reversible transport via proton symport (periplasm), encoded by WP_073605086.1.
- Sodium [periplasm] + (R)-Pantothenate [periplasm] -> Sodium [cytosol] + (R)-Pantothenate [cytosol]. Pantothenate sodium symporter (periplasm), encoded by WP_073603685.1.
- Propanal [cytosol] <-> Propanal [periplasm]. Propanal transport via channel (periplasm), no gene assigned.
- H+ [periplasm] + Propionate (n-C3:0) [periplasm] -> H+ [cytosol] + Propionate (n-C3:0) [cytosol]. H+/Propionate symporter (periplasm), encoded by WP_073603727.1.
- Sodium [periplasm] + Propionate (n-C3:0) [periplasm] -> Sodium [cytosol] + Propionate (n-C3:0) [cytosol]. Na+/Propionate symporter (periplasm), encoded by WP_073603727.1.
- H+ [periplasm] + Phenylpropanoate [periplasm] <-> H+ [cytosol] + Phenylpropanoate [cytosol]. 3-phenylpropionate transport via proton symport, reversible (periplasm), encoded by WP_073603649.1.
- ATP [cytosol] + H2O [cytosol] + L-Proline [periplasm] -> ADP [cytosol] + H+ [cytosol] + Phosphate [cytosol] + L-Proline [cytosol]. L-proline transport via ABC system (periplasm), encoded by (WP_073602081.1 and WP_073602083.1 and WP_073602084.1) or (WP_073602082.1 and WP_073602083.1 and WP_073602084.1) or (WP_073602114.1 and WP_073602115.1 and WP_073602116.1) or (WP_073605951.1 and WP_073605952.1 and WP_073605953.1 and WP_073605991.1).
- H+ [periplasm] + L-Proline [periplasm] <-> H+ [cytosol] + L-Proline [cytosol]. L-proline reversible transport via proton symport (periplasm), encoded by WP_073605156.1.
- ATP [cytosol] + H2O [cytosol] + L-Prolinylglycine [periplasm] -> ADP [cytosol] + H+ [cytosol] + Phosphate [cytosol] + L-Prolinylglycine [cytosol]. L-Prolinylglycine (Pro-Gly) transport via ABC system (periplasm), encoded by WP_073603618.1 and WP_073603619.1 and WP_073603620.1 and WP_073603621.1 and WP_073603622.1.
- ATP [cytosol] + H2O [cytosol] + Putrescine [periplasm] -> ADP [cytosol] + H+ [cytosol] + Phosphate [cytosol] + Putrescine [cytosol]. Putrescine transport via ABC system (periplasm) (EC 3.6.3.31), encoded by WP_073604652.1.
- Sodium [periplasm] + Pyruvate [periplasm] -> Sodium [cytosol] + Pyruvate [cytosol]. Pyruvate transport via sodium symport, encoded by WP_073603727.1.
- ATP [cytosol] + H2O [cytosol] + D-Ribose [periplasm] -> ADP [cytosol] + H+ [cytosol] + Phosphate [cytosol] + D-Ribose [cytosol]. D-ribose transport via ABC system (periplasm) (EC 3.6.3.17), encoded by WP_073603344.1 or (WP_073603343.1 and WP_073603344.1 and WP_073604133.1 and WP_073605050.1) or (WP_073605047.1 and WP_073605048.1 and WP_073605049.1 and WP_073605050.1).
- ATP [cytosol] + H2O [cytosol] + Salmochelin-S4 [cytosol] -> ADP [cytosol] + H+ [cytosol] + Phosphate [cytosol] + Salmochelin-S4 [periplasm]. Salmochelin S4 transport via ABC system periplasm, encoded by WP_084193449.1.
- Phosphoenolpyruvate [cytosol] + Salicin [periplasm] -> Pyruvate [cytosol] + Salicin 6-phosphate [cytosol]. Salicin transport via PEPPyr  periplasm, no gene assigned.
- H+ [periplasm] + L-Serine [periplasm] <-> H+ [cytosol] + L-Serine [cytosol]. L-serine reversible transport via proton symport (periplasm), encoded by WP_073604691.1.
- Sodium [periplasm] + L-Serine [periplasm] -> Sodium [cytosol] + L-Serine [cytosol]. L-serine via sodium symport (periplasm), encoded by WP_073605418.1.
- 3 H+ [periplasm] + D-tartrate [periplasm] -> 3 H+ [cytosol] + D-tartrate [cytosol]. D-tartrate transport via proton symport (3 H) (periplasm), encoded by WP_073602087.1.
- ATP [cytosol] + H2O [cytosol] + Taurine [periplasm] -> ADP [cytosol] + H+ [cytosol] + Phosphate [cytosol] + Taurine [cytosol]. Taurine transport via ABC system (periplasm) (EC 3.6.3.36), no gene assigned.
- ATP [cytosol] + H2O [cytosol] + Thiamin [periplasm] -> ADP [cytosol] + H+ [cytosol] + Phosphate [cytosol] + Thiamin [cytosol]. Thiamine transport via ABC system (periplasm), encoded by WP_073602945.1 and WP_073602946.1 and WP_073602995.1.
- H+ [periplasm] + Thymidine [periplasm] <-> H+ [cytosol] + Thymidine [cytosol]. Thymidine transport in via proton symport (periplasm), encoded by WP_073602034.1.
- H+ [periplasm] + L-Tyrosine [periplasm] <-> H+ [cytosol] + L-Tyrosine [cytosol]. L-tyrosine reversible transport via proton symport (periplasm), encoded by WP_073602304.1 or WP_073605086.1.
- H+ [periplasm] + Uridine [periplasm] <-> H+ [cytosol] + Uridine [cytosol]. Uridine transport in via proton symport (periplasm), encoded by WP_073602034.1.
- ATP [cytosol] + H2O [cytosol] + L-Valine [periplasm] -> ADP [cytosol] + H+ [cytosol] + Phosphate [cytosol] + L-Valine [cytosol]. L-valine transport via ABC system (periplasm), encoded by WP_073605951.1 and WP_073605952.1 and WP_073605953.1 and WP_073605991.1.
- H+ [periplasm] + L-Valine [periplasm] <-> H+ [cytosol] + L-Valine [cytosol]. L-valine reversible transport via proton symport (periplasm), encoded by WP_073603294.1.
- H+ [periplasm] + Xanthine [periplasm] -> H+ [cytosol] + Xanthine [cytosol]. Xanthine transport in via proton symport (periplasm), encoded by WP_073603719.1.
- H+ [periplasm] + D-Xylose [periplasm] -> H+ [cytosol] + D-Xylose [cytosol]. D-xylose transport in via proton symport (periplasm), encoded by WP_073604930.1.
- H+ [periplasm] + L-Xylulose [periplasm] -> H+ [cytosol] + L-Xylulose [cytosol]. L-xylulose transport in via proton symport (periplasm), encoded by WP_073603349.1 and WP_073603350.1 and WP_073603351.1.
- ATP [cytosol] + H2O [cytosol] + L-Arginine [periplasm] -> ADP [cytosol] + L-Arginine [cytosol] + H+ [cytosol] + Phosphate [cytosol]. L-arginine transport via ABC system (periplasm) (EC 3.6.3.21), encoded by (WP_073602096.1 and WP_073602097.1 and WP_073602098.1) or (WP_073602096.1 and WP_073602097.1 and WP_073602098.1 and WP_084193173.1) or (WP_073605951.1 and WP_073605952.1 and WP_073605953.1 and WP_073605991.1).
- Ornithine [cytosol] + L-Arginine [periplasm] <-> L-Arginine [cytosol] + Ornithine [periplasm]. Arginine/ornithine antiporter (periplasm), encoded by WP_073604982.1.
- L-Arginine [cytosol] + H+ [periplasm] -> H+ [cytosol] + L-Arginine [periplasm]. L-arginine transport out via proton antiport (cytoplasm to periplasm), encoded by WP_073602844.1.
- ATP [cytosol] + H2O [cytosol] + Ornithine [periplasm] -> ADP [cytosol] + H+ [cytosol] + Ornithine [cytosol] + Phosphate [cytosol]. Ornithine transport via ABC system (periplasm) (EC 3.6.3.21), encoded by (WP_073602096.1 and WP_073602097.1 and WP_073602098.1) or (WP_073602096.1 and WP_073602097.1 and WP_073602098.1 and WP_084193173.1).
- H+ [periplasm] + Arsenate [periplasm] <-> Arsenate [cytosol] + H+ [cytosol]. Arsenate reversible transport via symport (periplasm), no gene assigned.
- Arsenate [cytosol] + Sodium [periplasm] -> Sodium [cytosol] + Arsenate [periplasm]. Arsenate transporter via sodium antiport (periplasm), encoded by WP_073604067.1.
- H+ [periplasm] + D Arabinose [periplasm] -> H+ [cytosol] + D Arabinose [cytosol]. D-arabinose transport via proton symport (periplasm), encoded by WP_073602912.1.
- H+ [periplasm] + D Arabinose [cytosol] -> H+ [cytosol] + D Arabinose [periplasm]. D-arabinose transport via proton antiport (periplasm), encoded by WP_073604860.1.
- Formate [periplasm] + H+ [periplasm] -> Formate [cytosol] + H+ [cytosol]. Formate transport via proton symport (uptake only, periplasm), encoded by WP_084193423.1.
- Formate [cytosol] -> Formate [periplasm]. Formate transport via diffusion (cytoplasm to periplasm), encoded by WP_084193423.1.
- Formate [cytosol] + Oxalate [periplasm] <-> Oxalate [cytosol] + Formate [periplasm]. Oxalate:Formate antiporter (periplasm), encoded by WP_073601926.1.
- ATP [cytosol] + Reduced glutathione [cytosol] + H2O [cytosol] -> ADP [cytosol] + H+ [cytosol] + Phosphate [cytosol] + Reduced glutathione [periplasm]. Glutathione export via ABC system (cytoplasm to periplasm), encoded by WP_073605873.1 and WP_073605874.1.
- ATP [cytosol] + H2O [cytosol] + Reduced glutathione [periplasm] -> ADP [cytosol] + Reduced glutathione [cytosol] + H+ [cytosol] + Phosphate [cytosol]. Reduced glutathione via ABC system (periplasm), encoded by WP_073603935.1 and WP_073603936.1 and WP_073603937.1 and WP_073605533.1.
- ATP [cytosol] + H2O [cytosol] + L-Lysine [periplasm] -> ADP [cytosol] + H+ [cytosol] + L-Lysine [cytosol] + Phosphate [cytosol]. L-lysine transport via ABC system (periplasm) (EC 3.6.3.21), encoded by (WP_073602096.1 and WP_073602097.1 and WP_073602098.1) or (WP_073602096.1 and WP_073602097.1 and WP_073602098.1 and WP_084193173.1).
- L-Lysine [cytosol] + H+ [periplasm] -> H+ [cytosol] + L-Lysine [periplasm]. L-lysine transport out via proton antiport (cytoplasm to periplasm), encoded by WP_073602844.1 or WP_073605123.1.
- L-Threonine [cytosol] + H+ [periplasm] -> H+ [cytosol] + L-Threonine [periplasm]. L-threonine efflux transport via proton antiport (periplasm), encoded by WP_073605213.1.
- Sodium [periplasm] + L-Threonine [periplasm] -> Sodium [cytosol] + L-Threonine [cytosol]. L-threonine  via sodium symport (periplasm), encoded by WP_073605418.1.

Subsystem: Transport, Inner Membrane